Reactions with no subsystem in Komagataella pastoris (part 2 of 17)
Subsystem of ecModel_batch_curated (Yeast-Species-GEMs, ec_Komagataella_pastoris_GEM), a genome-scale metabolic model of Komagataella pastoris. It holds 3326 reactions and 582 genes.

239. 2-oxoglutarate transport
   2-oxoglutarate [extracellular] -> 2-oxoglutarate [cytoplasm]

240. Deaminated glutathione amidase (dGSH amidase) (EC 3.5.1.-) (Nitrilase homolog 1) (reversible)
   2-oxoglutarate + L-cysteinylglycine -> H2O + N-(4-oxoglutarate)-L-cysteinylglycine  (cytoplasm)
   Genes: NIT2 [C4R2Y9_KOMPG]

241. Deaminated glutathione amidase (dGSH amidase) (EC 3.5.1.-) (Nitrilase homolog 1)
   H2O + N-(4-oxoglutarate)-L-cysteinylglycine -> 2-oxoglutarate + L-cysteinylglycine  (cytoplasm)
   Genes: NIT2 [C4R2Y9_KOMPG]

242. Monoamide of a dicarboxylic acid amidohydrolase (reversible), EC 3.5.1.3
   2-oxoglutarate + ammonium -> H2O + 2-Oxoglutaramate  (cytoplasm)
   Genes: NIT3 [YLR351C]

243. Monoamide of a dicarboxylic acid amidohydrolase, EC 3.5.1.3
   H2O + 2-Oxoglutaramate -> 2-oxoglutarate + ammonium  (cytoplasm)
   Genes: NIT3 [YLR351C]

244. 2-aminobutanoate:2-oxoglutarate aminotransferase (reversible), EC 2.6.1.42
   2-oxoglutarate + 2-aminobutanoate -> 2-oxobutanoate + L-glutamate  (cytoplasm)

245. phosphoglycerate dehydrogenase (reversible), EC 1.1.1.95
   2-oxoglutarate + H+ + NADH -> NAD + 2-hydroxyglutarate  (cytoplasm)

246. seed:rxn00681
   2-hydroxyglutarate -> glyoxylate + 3 H+ + propionyl-CoA  (cytoplasm)

247. propionyl-CoA transport
   ATP [cytoplasm] + H2O [cytoplasm] + propionyl-CoA [cytoplasm] -> ADP [mitochondrion] + H+ [mitochondrion] + phosphate [mitochondrion] + propionyl-CoA [mitochondrion]

248. 2-Methyl-3-oxopropanoate:D+ oxidoreductase (CoA-propanoylating) (reversible), EC 1.2.1.27
   CO2 + NADH + propionyl-CoA -> CoA + NAD + 2-methyl-3-oxopropanoate  (cytoplasm)
   Genes: C4R7Z7_KOMPG

249. 2-Methyl-3-oxopropanoate:D+ oxidoreductase (CoA-propanoylating), EC 1.2.1.27
   CoA + NAD + 2-methyl-3-oxopropanoate -> CO2 + NADH + propionyl-CoA  (cytoplasm)
   Genes: C4R7Z7_KOMPG

250. (S)-Methylmalonate semialdehyde:D+ oxidoreductase (CoA-propanoylating) (reversible), EC 1.2.1.27
   CO2 + NADH + propionyl-CoA -> CoA + NAD + (S)-Methylmalonate semialdehyde  (cytoplasm)
   Genes: C4R7Z7_KOMPG

251. (S)-Methylmalonate semialdehyde:NAD+ oxidoreductase, EC 1.2.1.3
   H2O + NAD + (S)-Methylmalonate semialdehyde -> 2 H+ + NADH + Methylmalonate  (cytoplasm)
   Genes: HFD1 [C4QXC1_KOMPG]

252. (S)-Methylmalonate semialdehyde:NAD+ oxidoreductase (reversible), EC 1.2.1.3
   2 H+ + NADH + Methylmalonate -> H2O + NAD + (S)-Methylmalonate semialdehyde  (cytoplasm)
   Genes: HFD1 [C4QXC1_KOMPG]

253. (S)-Methylmalonate semialdehyde:D+ oxidoreductase (CoA-propanoylating), EC 1.2.1.27
   CoA + NAD + (S)-Methylmalonate semialdehyde -> CO2 + NADH + propionyl-CoA  (cytoplasm)
   Genes: C4R7Z7_KOMPG

254. 2-Hydroxyglutarate:(acceptor) 2-oxidoreductase, EC 1.1.99.2
   FAD + H+ + 2-hydroxyglutarate -> 2-oxoglutarate + FADH2  (cytoplasm)
   Genes: C4R320_KOMPG

255. 2-Hydroxyglutarate:(acceptor) 2-oxidoreductase (reversible), EC 1.1.99.2
   2-oxoglutarate + FADH2 -> FAD + H+ + 2-hydroxyglutarate  (cytoplasm)
   Genes: C4R320_KOMPG

256. L-cysteinylglycine dipeptidase, EC 3.4.13.-
   H2O + L-cysteinylglycine -> L-cysteine + L-glycine  (cytoplasm)
   Genes: DUG1 [C4QVB5_KOMPG]

257. thiazole phosphate synthesis (xylulose 5-phosphate)
   D-xylulose 5-phosphate + H+ + L-cysteine + L-glycine + O-acetyl-L-homoserine -> 4-methyl-5-(2-phosphonooxyethyl)thiazole + acetate + ammonium + CO2 + gamma-aminobutyrate + 3 H2O + pyruvate  (cytoplasm)

258. 2-dehydro-3-deoxy-L-rhamnonate (S)-lactaldehyde lyase (pyruvate-forming) (reversible), EC 4.1.2.53
   (S)-lactaldehyde + pyruvate -> 2-dehydro-3-deoxy-L-rhamnonate  (cytoplasm)
   Genes: C4R7K9_KOMPG

259. 2-dehydro-3-deoxy-L-rhamnonate (S)-lactaldehyde lyase (pyruvate-forming), EC 4.1.2.53
   2-dehydro-3-deoxy-L-rhamnonate -> (S)-lactaldehyde + pyruvate  (cytoplasm)
   Genes: C4R7K9_KOMPG

260. lactaldehyde dehydrogenase
   (S)-lactaldehyde + H2O + NAD -> (S)-lactate + 2 H+ + NADH  (cytoplasm)
   Genes: GRE2 [YOL151W]

261. L-lactate transport
   (S)-lactate [cytoplasm] -> (S)-lactate [mitochondrion]
   Genes: JEN1 [C4R4K2_KOMPG]

262. L-lactate transport (reversible)
   (S)-lactate [mitochondrion] -> (S)-lactate [cytoplasm]
   Genes: JEN1 [C4R4K2_KOMPG]

263. L-cystine transport (reversible)
   H+ [cytoplasm] + L-cysteine [cytoplasm] -> H+ [extracellular] + L-cysteine [extracellular]
   Genes: BAP2 [YBR068C] or TAT1 [YBR069C] or AGP1 [YCL025C] or BAP3 [YDR046C] or GNP1 [C4QVW1_KOMPG] or GAP1 [YKR039W] or TAT2 [YOL020W]

264. L-cystine transport
   H+ [extracellular] + L-cysteine [extracellular] -> H+ [cytoplasm] + L-cysteine [cytoplasm]
   Genes: BAP2 [YBR068C] or TAT1 [YBR069C] or AGP1 [YCL025C] or BAP3 [YDR046C] or GNP1 [C4QVW1_KOMPG] or GAP1 [YKR039W] or TAT2 [YOL020W]

265. L-cysteinylglycine dipeptidase (reversible), EC 3.4.13.-
   L-cysteine + L-glycine -> H2O + L-cysteinylglycine  (cytoplasm)
   Genes: DUG1 [C4QVB5_KOMPG]

266. L-cysteinylglycine transport
   H+ [cytoplasm] + L-cysteinylglycine [cytoplasm] -> H+ [mitochondrion] + L-cysteinylglycine [mitochondrion]

267. Deaminated glutathione amidase (dGSH amidase) (EC 3.5.1.-) (Nitrilase homolog 1) (reversible)
   2-oxoglutarate + L-cysteinylglycine -> H2O + N-(4-oxoglutarate)-L-cysteinylglycine  (mitochondrion)
   Genes: NIT2 [C4R2Y9_KOMPG]

268. Deaminated glutathione amidase (dGSH amidase) (EC 3.5.1.-) (Nitrilase homolog 1)
   H2O + N-(4-oxoglutarate)-L-cysteinylglycine -> 2-oxoglutarate + L-cysteinylglycine  (mitochondrion)
   Genes: NIT2 [C4R2Y9_KOMPG]

269. L-cysteinylglycine transport (reversible)
   H+ [mitochondrion] + L-cysteinylglycine [mitochondrion] -> H+ [cytoplasm] + L-cysteinylglycine [cytoplasm]

270. Amino-Acid N-Acetyltransferase (reversible)
   acetyl-CoA + L-cysteine -> CoA + H+ + N-acetyl-L-cysteine  (cytoplasm)

271. Amino-Acid N-Acetyltransferase
   CoA + H+ + N-acetyl-L-cysteine -> acetyl-CoA + L-cysteine  (cytoplasm)

272. alcohol acetyltransferase (isoamyl alcohol), EC 2.3.1.84
   acetyl-CoA + isoamylol -> CoA + isoamyl acetate  (cytoplasm)
   Genes: ATF1 [YOR377W]

273. isoamyl acetate-hydrolyzing esterase, EC 3.1.-.-
   H2O + isoamyl acetate -> acetate + H+ + isoamylol  (cytoplasm)
   Genes: IAH1 [C4R727_KOMPG]

274. isoamyl alcohol transport
   isoamylol [cytoplasm] -> isoamylol [extracellular]

275. isoamyl alcohol transport (reversible)
   isoamylol [extracellular] -> isoamylol [cytoplasm]

276. isoamyl alcohol transport
   isoamylol [cytoplasm] -> isoamylol [mitochondrion]

277. isoamyl alcohol transport (reversible)
   isoamylol [mitochondrion] -> isoamylol [cytoplasm]

278. isoamyl acetate transport
   isoamyl acetate [cytoplasm] -> isoamyl acetate [extracellular]

279. alcohol acetyltransferase (isobutyl alcohol), EC 2.3.1.84
   acetyl-CoA + isobutanol -> CoA + isobutyl acetate  (cytoplasm)
   Genes: ATF1 [YOR377W]

280. isobutyl acetate-hydrolyzing esterase, EC 3.1.-.-
   H2O + isobutyl acetate -> acetate + H+ + isobutanol  (cytoplasm)
   Genes: IAH1 [C4R727_KOMPG]

281. isobutyl alcohol transport
   isobutanol [cytoplasm] -> isobutanol [extracellular]

282. isobutyl alcohol transport (reversible)
   isobutanol [extracellular] -> isobutanol [cytoplasm]

283. isobutyl alcohol transport
   isobutanol [cytoplasm] -> isobutanol [mitochondrion]

284. isobutyl alcohol transport (reversible)
   isobutanol [mitochondrion] -> isobutanol [cytoplasm]

285. isobutyl acetate transport
   isobutyl acetate [cytoplasm] -> isobutyl acetate [extracellular]

286. alcohol acetyltransferase (phenylethanol alcohol), EC 2.3.1.84
   2-phenylethanol + acetyl-CoA -> CoA + phenethyl acetate  (cytoplasm)
   Genes: ATF1 [YOR377W]

287. phenethyl acetate transport
   phenethyl acetate [cytoplasm] -> phenethyl acetate [extracellular]

288. acetyl-CoA transport
   acetyl-CoA [cytoplasm] -> acetyl-CoA [nucleus]

289. acetyl-CoA transport (reversible)
   acetyl-CoA [nucleus] -> acetyl-CoA [cytoplasm]

290. diamine transaminase
   acetyl-CoA + spermine -> CoA + H+ + N(1)-acetylspermine  (cytoplasm)
   Genes: PAA1 [C4QVP6_KOMPG]

291. spermidine acetyltransferase
   acetyl-CoA + spermidine -> CoA + H+ + N(1)-acetylspermidine  (cytoplasm)

292. D-amino-acid N-acetyltransferase HPA3 (DNT) (EC 2.3.1.36) (EC 2.3.1.48) (Histone and other protein acetyltransferase 3)
   acetyl-CoA + [protein]-L-lysine -> CoA + H+ + [protein]-N(6)-acetyl-L-lysine  (cytoplasm)
   Genes: HPA3 [YEL066W]

293. D-amino-acid N-acetyltransferase HPA3 (DNT) (EC 2.3.1.36) (EC 2.3.1.48) (Histone and other protein acetyltransferase 3) (reversible)
   CoA + H+ + [protein]-N(6)-acetyl-L-lysine -> acetyl-CoA + [protein]-L-lysine  (cytoplasm)
   Genes: HPA3 [YEL066W]

294. L-Cysteine:oxygen oxidoreductase (No1)
   L-cysteine + oxygen + 7.716e-05 prot_C4R260 -> H+ + 3-sulfino-L-alanine  (cytoplasm)
   Genes: C4R260_KOMPG

295. 3-Sulfino-L-alanine 4-carboxy-lyase, EC 3.13.1.-
   H2O + 3-sulfino-L-alanine -> L-alanine + sulphite  (cytoplasm)

296. 3-Sulfino-L-alanine transport via proton antiport (reversible)
   H+ [cytoplasm] + 3-sulfino-L-alanine [cytoplasm] -> H+ [extracellular] + 3-sulfino-L-alanine [extracellular]

297. 3-Sulfino-L-alanine transport via proton antiport
   H+ [extracellular] + 3-sulfino-L-alanine [extracellular] -> H+ [cytoplasm] + 3-sulfino-L-alanine [cytoplasm]

298. Acetylcysteine transport via proton symport (reversible)
   H+ [cytoplasm] + N-acetyl-L-cysteine [cytoplasm] -> H+ [extracellular] + N-acetyl-L-cysteine [extracellular]

299. Acetylcysteine transport via proton symport
   H+ [extracellular] + N-acetyl-L-cysteine [extracellular] -> H+ [cytoplasm] + N-acetyl-L-cysteine [cytoplasm]

300. MNXR97026, EC 3.6.3.21
   ATP [cytoplasm] + H2O [cytoplasm] + L-cysteine [extracellular] -> ADP [cytoplasm] + H+ [cytoplasm] + L-cysteine [cytoplasm] + phosphate [cytoplasm]
   Genes: STE6 [C4R5S6_KOMPG]

301. Thiamine thiazole synthase (Thiazole biosynthetic enzyme)
   L-glycine + NAD + Sulfur donor -> 3 H2O + nicotinamide + ADP-5-ethyl-4-methylthiazole-2-carboxylate  (cytoplasm)
   Genes: THI4 [C4R561_KOMPG]

302. nicotinamide diffusion
   nicotinamide [cytoplasm] -> nicotinamide [nucleus]

303. nicotinamide diffusion (reversible)
   nicotinamide [nucleus] -> nicotinamide [cytoplasm]

304. Thiamine thiazole synthase (Thiazole biosynthetic enzyme) (reversible)
   3 H2O + nicotinamide + ADP-5-ethyl-4-methylthiazole-2-carboxylate -> L-glycine + NAD + Sulfur donor  (cytoplasm)
   Genes: THI4 [C4R561_KOMPG]

305. Glycine transport (vacuole)
   H+ [cytoplasm] + L-glycine [cytoplasm] -> H+ [vacuole] + L-glycine [vacuole]

306. "glycine:oxygen oxidoreductase (deaminating);Aminoacetic acid:oxygen oxidoreductase (deaminating)", EC 1.4.3.19, 1.4.3.3
   H2O + L-glycine + oxygen -> ammonium + glyoxylate + hydrogen peroxide  (cytoplasm)
   Genes: C4R4G9_KOMPG or C4R6B0_KOMPG

307. glycine transport (reversible)
   H+ [cytoplasm] + L-glycine [cytoplasm] -> H+ [extracellular] + L-glycine [extracellular]
   Genes: AGP1 [YCL025C] or GAP1 [YKR039W] or TAT2 [YOL020W] or PUT4 [C4R1D0_KOMPG] or DIP5 [C4R7E9_KOMPG]

308. glycine transport
   H+ [extracellular] + L-glycine [extracellular] -> H+ [cytoplasm] + L-glycine [cytoplasm]
   Genes: AGP1 [YCL025C] or GAP1 [YKR039W] or TAT2 [YOL020W] or PUT4 [C4R1D0_KOMPG] or DIP5 [C4R7E9_KOMPG]

309. Cys-Gly metallodipeptidase DUG1 (EC 3.4.13.-) (Deficient in utilization of glutathione protein 1) (GSH degradosomal complex subunit DUG1) (reversible)
   L-glycine + S-Substituted L-cysteine -> H2O + R-S-Cysteinylglycine  (cytoplasm)
   Genes: DUG1 [C4QVB5_KOMPG]

310. Cys-Gly metallodipeptidase DUG1 (EC 3.4.13.-) (Deficient in utilization of glutathione protein 1) (GSH degradosomal complex subunit DUG1)
   H2O + R-S-Cysteinylglycine -> L-glycine + S-Substituted L-cysteine  (cytoplasm)
   Genes: DUG1 [C4QVB5_KOMPG]

311. D-aminoacyl-tRNA deacylase (DTD) (EC 3.1.1.96) (D-tyrosyl-tRNA(Tyr) deacylase) (Gly-tRNA(Ala) deacylase) (EC 3.1.1.-) (reversible)
   L-glycine + tRNA(Ala) -> H2O + Glycyl-tRNA(Ala)  (cytoplasm)
   Genes: DTD1 [C4QYC3_KOMPG]

312. D-aminoacyl-tRNA deacylase (DTD) (EC 3.1.1.96) (D-tyrosyl-tRNA(Tyr) deacylase) (Gly-tRNA(Ala) deacylase) (EC 3.1.1.-)
   H2O + Glycyl-tRNA(Ala) -> L-glycine + tRNA(Ala)  (cytoplasm)
   Genes: DTD1 [C4QYC3_KOMPG]

313. nicotinamide N-methyltransferase (No1)
   nicotinamide + S-adenosyl-L-methionine + 1.3623e-06 prot_C4R678 -> 1-methylnicotinamide + S-adenosyl-L-homocysteine  (cytoplasm)
   Genes: NNT1 [C4R678_KOMPG]

314. S-adenosyl-L-homocysteine transport
   S-adenosyl-L-homocysteine [cytoplasm] -> S-adenosyl-L-homocysteine [mitochondrion]

315. S-adenosyl-L-homocysteine transport (reversible)
   S-adenosyl-L-homocysteine [mitochondrion] -> S-adenosyl-L-homocysteine [cytoplasm]

316. S-adenosyl-L-homocysteine transport, cytoplasm-ER membrane
   S-adenosyl-L-homocysteine [cytoplasm] -> S-adenosyl-L-homocysteine [endoplasmic reticulum membrane]

317. S-adenosyl-L-homocysteine transport, cytoplasm-ER membrane (reversible)
   S-adenosyl-L-homocysteine [endoplasmic reticulum membrane] -> S-adenosyl-L-homocysteine [cytoplasm]

318. Cytochrome c lysine N-methyltransferase 1 (EC 2.1.1.59) (reversible)
   H+ + S-adenosyl-L-homocysteine + [cytochrome c]-N6-methyl-L-lysine -> S-adenosyl-L-methionine + [cytochrome c]-L-lysine  (cytoplasm)
   Genes: CTM1 [C4QW93_KOMPG]

319. 3-isopropylmalate 3-methyltransferase, EC 2.1.1.145
   (2R,3S)-3-isopropylmalate + S-adenosyl-L-methionine -> 3-hydroxy-2-isopropyl-4-methoxy-4-oxobutanoate + S-adenosyl-L-homocysteine  (cytoplasm)
   Genes: TMT1 [C4R482_KOMPG]

320. S-adenosyl-L-methionine:carnosine N-methyltransferase (reversible), EC 2.1.1.22
   H+ + S-adenosyl-L-homocysteine + anserine -> S-adenosyl-L-methionine + carnosine  (cytoplasm)
   Genes: YNL092W [C4R772_KOMPG]

321. diphthine synthase, EC 2.1.1.314
   2-(3-amino-3-carboxypropyl)-L-histidine + S-adenosyl-L-methionine -> 2-[3-carboxy-3-(methylammonio)propyl]-L-histidine + H+ + S-adenosyl-L-homocysteine  (cytoplasm)
   Genes: DPH5 [C4R138_KOMPG]

322. S-Adenosyl-L-methionine:protein-C-terminal-S-farnesyl-L-cysteine O-methyltransferase (reversible) (No1)
   S-adenosyl-L-homocysteine + Protein C-terminal S-farnesyl-L-cysteine methyl ester + 0.00022222 prot_C4R3M3 -> S-adenosyl-L-methionine + Protein C-terminal S-farnesyl-L-cysteine  (cytoplasm)
   Genes: STE14 [C4R3M3_KOMPG]

323. hnRNP arginine N-methyltransferase, EC 2.1.1.-
   L-histidine + S-adenosyl-L-methionine -> H+ + N(pros)-methyl-L-histidine + S-adenosyl-L-homocysteine  (cytoplasm)
   Genes: HMT1 [C4QV15_KOMPG]

324. trans-aconitate 3-methyltransferase, EC 2.1.1.145
   S-adenosyl-L-methionine + trans-aconitate -> (2E)-3-(methoxycarbonyl)pent-2-enedioic acid + S-adenosyl-L-homocysteine  (cytoplasm)
   Genes: TMT1 [C4R482_KOMPG]

325. S-adenosyl-L-methionine transport
   S-adenosyl-L-methionine [cytoplasm] -> S-adenosyl-L-methionine [mitochondrion]
   Genes: PET8 [C4R3C7_KOMPG]

326. S-adenosyl-L-methionine transport (reversible)
   S-adenosyl-L-methionine [mitochondrion] -> S-adenosyl-L-methionine [cytoplasm]
   Genes: PET8 [C4R3C7_KOMPG]

327. cholestenol delta-isomerase, lumped reaction
   oxygen + S-adenosyl-L-methionine + zymosterol -> ergosta-5,7,22,24(28)-tetraen-3beta-ol + H+ + 2 H2O + S-adenosyl-L-homocysteine  (cytoplasm)

328. ergosta-5,6,22,24,(28)-tetraen-3beta-ol transport
   ergosta-5,7,22,24(28)-tetraen-3beta-ol [cytoplasm] -> ergosta-5,7,22,24(28)-tetraen-3beta-ol [endoplasmic reticulum]

329. ergosta-5,6,22,24,(28)-tetraen-3beta-ol transport (reversible)
   ergosta-5,7,22,24(28)-tetraen-3beta-ol [endoplasmic reticulum] -> ergosta-5,7,22,24(28)-tetraen-3beta-ol [cytoplasm]

330. ergosta-5,7,22,24(28)-tetraen-3beta-ol transport (reversible)
   ergosta-5,7,22,24(28)-tetraen-3beta-ol [cytoplasm] -> ergosta-5,7,22,24(28)-tetraen-3beta-ol [extracellular]

331. ergosta-5,7,22,24(28)-tetraen-3beta-ol transport
   ergosta-5,7,22,24(28)-tetraen-3beta-ol [extracellular] -> ergosta-5,7,22,24(28)-tetraen-3beta-ol [cytoplasm]

332. S-adenosyl-L-methionine transport, cytoplasm-ER membrane
   S-adenosyl-L-methionine [cytoplasm] -> S-adenosyl-L-methionine [endoplasmic reticulum membrane]

333. S-adenosyl-L-methionine transport, cytoplasm-ER membrane (reversible)
   S-adenosyl-L-methionine [endoplasmic reticulum membrane] -> S-adenosyl-L-methionine [cytoplasm]

334. Cytochrome c lysine N-methyltransferase 1 (EC 2.1.1.59)
   S-adenosyl-L-methionine + [cytochrome c]-L-lysine -> H+ + S-adenosyl-L-homocysteine + [cytochrome c]-N6-methyl-L-lysine  (cytoplasm)
   Genes: CTM1 [C4QW93_KOMPG]

335. S-adenosyl-L-methionine:carnosine N-methyltransferase, EC 2.1.1.22
   S-adenosyl-L-methionine + carnosine -> H+ + S-adenosyl-L-homocysteine + anserine  (cytoplasm)
   Genes: YNL092W [C4R772_KOMPG]

336. S-adenosyl-L-methionine transport
   S-adenosyl-L-methionine [cytoplasm] -> S-adenosyl-L-methionine [nucleus]

337. S-adenosyl-L-methionine transport (reversible)
   S-adenosyl-L-methionine [nucleus] -> S-adenosyl-L-methionine [cytoplasm]

338. S-Adenosyl-L-methionine:protein-C-terminal-S-farnesyl-L-cysteine O-methyltransferase (No1)
   S-adenosyl-L-methionine + Protein C-terminal S-farnesyl-L-cysteine + 0.00022222 prot_C4R3M3 -> S-adenosyl-L-homocysteine + Protein C-terminal S-farnesyl-L-cysteine methyl ester  (cytoplasm)
   Genes: STE14 [C4R3M3_KOMPG]

339. S-Adenosyl-L-methionine:histone-L-lysine N6-methyltransferase (arm)
   S-adenosyl-L-methionine + L-lysine-[histone] -> pmet_r_4193  (nucleus)
   Genes: SET1 [C4R218_KOMPG] or DOT1 [C4R367_KOMPG] or SET2 [C4QY01_KOMPG]

340. S-Adenosyl-L-methionine:histone-L-lysine N6-methyltransferase (No1)
   pmet_r_4193 [nucleus] + 0.00021044 prot_C4R218 [cytoplasm] -> H+ [nucleus] + S-adenosyl-L-homocysteine [nucleus] + N6-methyl-L-lysine-[histone] [nucleus]
   Genes: SET1 [C4R218_KOMPG]

341. S-Adenosyl-L-methionine:histone-L-lysine N6-methyltransferase (reversible) (arm)
   H+ + S-adenosyl-L-homocysteine + N6-methyl-L-lysine-[histone] -> pmet_r_4193_REV  (nucleus)
   Genes: SET1 [C4R218_KOMPG] or DOT1 [C4R367_KOMPG] or SET2 [C4QY01_KOMPG]

342. S-Adenosyl-L-methionine:histone-L-lysine N6-methyltransferase (reversible) (No1)
   0.00021044 prot_C4R218 [cytoplasm] + pmet_r_4193_REV [nucleus] -> S-adenosyl-L-methionine [nucleus] + L-lysine-[histone] [nucleus]
   Genes: SET1 [C4R218_KOMPG]

343. S-Adenosyl-L-methionine:histone-L-lysine N6-methyltransferase (reversible) (No2)
   0.00021044 prot_C4R367 [cytoplasm] + pmet_r_4193_REV [nucleus] -> S-adenosyl-L-methionine [nucleus] + L-lysine-[histone] [nucleus]
   Genes: DOT1 [C4R367_KOMPG]

344. S-Adenosyl-L-methionine:histone-L-lysine N6-methyltransferase (reversible) (No3)
   0.00021044 prot_C4QY01 [cytoplasm] + pmet_r_4193_REV [nucleus] -> S-adenosyl-L-methionine [nucleus] + L-lysine-[histone] [nucleus]
   Genes: SET2 [C4QY01_KOMPG]

345. S-Adenosyl-L-methionine:histone-L-lysine N6-methyltransferase (No2)
   pmet_r_4193 [nucleus] + 0.00021044 prot_C4R367 [cytoplasm] -> H+ [nucleus] + S-adenosyl-L-homocysteine [nucleus] + N6-methyl-L-lysine-[histone] [nucleus]
   Genes: DOT1 [C4R367_KOMPG]

346. S-Adenosyl-L-methionine:histone-L-lysine N6-methyltransferase (No3)
   pmet_r_4193 [nucleus] + 0.00021044 prot_C4QY01 [cytoplasm] -> H+ [nucleus] + S-adenosyl-L-homocysteine [nucleus] + N6-methyl-L-lysine-[histone] [nucleus]
   Genes: SET2 [C4QY01_KOMPG]

347. protein N6-(octanoyl)lysine:sulfur sulfurtransferase (No1)
   2 S-adenosyl-L-methionine [mitochondrion] + Protein N6-(octanoyl)lysine [mitochondrion] + 2 Sulfur donor [mitochondrion] + 5.2312e-08 prot_C4QYF2 [cytoplasm] -> 2 L-methionine [mitochondrion] + Protein N6-(lipoyl)lysine [mitochondrion] + 2 5'-Deoxyadenosine [mitochondrion]
   Genes: LIP5 [LIPA_KOMPG]

348. methionine transport
   L-methionine [mitochondrion] -> L-methionine [cytoplasm]
   Genes: GNP1 [C4QVW1_KOMPG]

349. protein N6-(octanoyl)lysine:sulfur sulfurtransferase (reversible) (No1)
   2 L-methionine [mitochondrion] + Protein N6-(lipoyl)lysine [mitochondrion] + 2 5'-Deoxyadenosine [mitochondrion] + 5.2312e-08 prot_C4QYF2 [cytoplasm] -> 2 S-adenosyl-L-methionine [mitochondrion] + Protein N6-(octanoyl)lysine [mitochondrion] + 2 Sulfur donor [mitochondrion]
   Genes: LIP5 [LIPA_KOMPG]

350. octanoyl-[acp]:sulfur sulfurtransferase (No1)
   octanoyl-ACP [mitochondrion] + 2 S-adenosyl-L-methionine [mitochondrion] + 2 Sulfur donor [mitochondrion] + 5.2312e-08 prot_C4QYF2 [cytoplasm] -> 2 L-methionine [mitochondrion] + Lipoyl-[acp] [mitochondrion] + 2 5'-Deoxyadenosine [mitochondrion]
   Genes: LIP5 [LIPA_KOMPG]

351. octanoyl-[acp]:sulfur sulfurtransferase (reversible) (No1)
   2 L-methionine [mitochondrion] + Lipoyl-[acp] [mitochondrion] + 2 5'-Deoxyadenosine [mitochondrion] + 5.2312e-08 prot_C4QYF2 [cytoplasm] -> octanoyl-ACP [mitochondrion] + 2 S-adenosyl-L-methionine [mitochondrion] + 2 Sulfur donor [mitochondrion]
   Genes: LIP5 [LIPA_KOMPG]

352. octanoyl-[acp]:protein N6-octanoyltransferase (No1)
   octanoyl-ACP [mitochondrion] + Apoprotein [mitochondrion] + 0.0013889 prot_C4QWJ0 [cytoplasm] -> ACP1 [mitochondrion] + Protein N6-(octanoyl)lysine [mitochondrion]
   Genes: LIP2 [C4QWJ0_KOMPG]

353. octanoyl-[acp]:protein N6-octanoyltransferase (reversible) (No1)
   ACP1 [mitochondrion] + Protein N6-(octanoyl)lysine [mitochondrion] + 0.0013889 prot_C4QWJ0 [cytoplasm] -> octanoyl-ACP [mitochondrion] + Apoprotein [mitochondrion]
   Genes: LIP2 [C4QWJ0_KOMPG]

354. lipoyl-[acp]:protein N6-lipoyltransferase (No1)
   Apoprotein [mitochondrion] + Lipoyl-[acp] [mitochondrion] + 0.0013889 prot_C4QWJ0 [cytoplasm] -> ACP1 [mitochondrion] + Protein N6-(lipoyl)lysine [mitochondrion]
   Genes: LIP2 [C4QWJ0_KOMPG]

355. lipoyl-[acp]:protein N6-lipoyltransferase (reversible) (No1)
   ACP1 [mitochondrion] + Protein N6-(lipoyl)lysine [mitochondrion] + 0.0013889 prot_C4QWJ0 [cytoplasm] -> Apoprotein [mitochondrion] + Lipoyl-[acp] [mitochondrion]
   Genes: LIP2 [C4QWJ0_KOMPG]

356. 3-Oxalomalate transport via proton symport (reversible)
   H+ [cytoplasm] + 3-oxalomalate(3-) [cytoplasm] -> H+ [extracellular] + 3-oxalomalate(3-) [extracellular]

357. 3-Oxalomalate transport via proton symport
   H+ [extracellular] + 3-oxalomalate(3-) [extracellular] -> H+ [cytoplasm] + 3-oxalomalate(3-) [cytoplasm]

358. D-O-Phosphoserine phosphohydrolase (reversible), EC 3.1.3.3
   phosphate + D-Serine -> H2O + O-phosphonatooxy-D-serine(2-)  (cytoplasm)

359. D-O-Phosphoserine phosphohydrolase, EC 3.1.3.3
   H2O + O-phosphonatooxy-D-serine(2-) -> phosphate + D-Serine  (cytoplasm)

360. D-O-Phosphoserine transport in/out via proton symport (reversible)
   H+ [cytoplasm] + O-phosphonatooxy-D-serine(2-) [cytoplasm] -> H+ [extracellular] + O-phosphonatooxy-D-serine(2-) [extracellular]

361. D-O-Phosphoserine transport in/out via proton symport
   H+ [extracellular] + O-phosphonatooxy-D-serine(2-) [extracellular] -> H+ [cytoplasm] + O-phosphonatooxy-D-serine(2-) [cytoplasm]

362. L-alanylglycine transport via proton antiport (reversible)
   H+ [vacuole] + Ala-Gly [vacuole] -> H+ [cytoplasm] + Ala-Gly [cytoplasm]

363. L-alanylglycine transport via proton antiport
   H+ [cytoplasm] + Ala-Gly [cytoplasm] -> H+ [vacuole] + Ala-Gly [vacuole]

364. L-alanylglycine transport via proton antiport (reversible)
   H+ [cytoplasm] + Ala-Gly [cytoplasm] -> H+ [extracellular] + Ala-Gly [extracellular]
   Genes: DAL5 [C4QWN9_KOMPG]

365. L-alanylglycine transport via proton antiport
   H+ [extracellular] + Ala-Gly [extracellular] -> H+ [cytoplasm] + Ala-Gly [cytoplasm]
   Genes: DAL5 [C4QWN9_KOMPG]

366. Methionine aminopeptidase 2 (MAP 2) (MetAP 2) (EC 3.4.11.18) (Peptidase M) (No2)
   pmet_r_4156 [vacuole] + 1.8323e-07 prot_C4R4E8 [cytoplasm] -> L-methionine [vacuole] + L-alanine [vacuole]
   Genes: MAP1 [C4R4E8_KOMPG]

367. Met-Ala transport via proton symport (extracellular to cytosol) (reversible)
   H+ [cytoplasm] + Met-Ala [cytoplasm] -> H+ [extracellular] + Met-Ala [extracellular]
   Genes: DAL5 [C4QWN9_KOMPG]

368. Met-Ala transport via proton symport (extracellular to cytosol)
   H+ [extracellular] + Met-Ala [extracellular] -> H+ [cytoplasm] + Met-Ala [cytoplasm]
   Genes: DAL5 [C4QWN9_KOMPG]

369. Methionine aminopeptidase 2 (MAP 2) (MetAP 2) (EC 3.4.11.18) (Peptidase M) (reversible) (No2)
   1.8323e-07 prot_C4R4E8 [cytoplasm] + pmet_r_4156_REV [vacuole] -> H2O [vacuole] + Met-Ala [vacuole]
   Genes: MAP1 [C4R4E8_KOMPG]

370. L-methionine:oxidized-thioredoxin S-oxidoreductase (reversible), EC 1.8.4.14
   TRX1 + L-Methionine S-oxide -> H2O + L-methionine + TRX1 disulphide  (cytoplasm)
   Genes: YKL069W [C4R4G7_KOMPG]

371. L-methionine S-oxide transport via diffusion (extracellular) (reversible)
   L-Methionine S-oxide [cytoplasm] -> L-Methionine S-oxide [extracellular]

372. L-methionine S-oxide transport via diffusion (extracellular)
   L-Methionine S-oxide [extracellular] -> L-Methionine S-oxide [cytoplasm]

373. N-Acetylmethionine transport via proton symport (reversible)
   H+ [cytoplasm] + N(alpha)-acetyl-L-methionine [cytoplasm] -> H+ [extracellular] + N(alpha)-acetyl-L-methionine [extracellular]

374. N-Acetylmethionine transport via proton symport
   H+ [extracellular] + N(alpha)-acetyl-L-methionine [extracellular] -> H+ [cytoplasm] + N(alpha)-acetyl-L-methionine [cytoplasm]

375. ethanol transport
   ethanol [cytoplasm] -> ethanol [extracellular]

376. ethanol transport (reversible)
   ethanol [extracellular] -> ethanol [cytoplasm]

377. ethanol transport, mitochondrial
   ethanol [cytoplasm] -> ethanol [mitochondrion]

378. ethanol transport, mitochondrial (reversible)
   ethanol [mitochondrion] -> ethanol [cytoplasm]

379. acetic ester transport
   ethyl acetate [cytoplasm] -> ethyl acetate [extracellular]

380. 3-Oxopropanoate:NADP+ oxidoreductase (decarboxylating, CoA-acetylating), EC 1.2.1.-, 1.2.1.18
   CoA + NADP(+) + 3-oxopropanoate -> acetyl-CoA + CO2 + NADPH  (cytoplasm)

381. 3-oxopropanoate carboxy-lyase, EC 4.1.1.-, 4.2.1.155
   H+ + 3-oxopropanoate -> acetaldehyde + CO2  (cytoplasm)

382. acetaldehyde transport (reversible)
   acetaldehyde [cytoplasm] -> acetaldehyde [mitochondrion]

383. acetaldehyde transport
   acetaldehyde [mitochondrion] -> acetaldehyde [cytoplasm]

384. acetaldehyde transport (reversible)
   acetaldehyde [cytoplasm] -> acetaldehyde [extracellular]

385. acetaldehyde transport
   acetaldehyde [extracellular] -> acetaldehyde [cytoplasm]

386. 2-deoxy-D-ribose-5-phosphate acetaldehyde-lyase (D-glyceraldehyde-3-phosphate-forming) (reversible), EC 4.1.2.4
   acetaldehyde + glyceraldehyde 3-phosphate -> 2-deoxy-D-ribose 5-phosphate  (cytoplasm)

387. 2-deoxy-D-ribose-5-phosphate acetaldehyde-lyase (D-glyceraldehyde-3-phosphate-forming), EC 4.1.2.4
   2-deoxy-D-ribose 5-phosphate -> acetaldehyde + glyceraldehyde 3-phosphate  (cytoplasm)

388. (1S,2R)-1-C-(indol-3-yl)glycerol 3-phosphate D-glyceraldehyde-3-phosphate-lyase (reversible) (No1)
   glyceraldehyde 3-phosphate + indole + 3.9519e-06 prot_C4R547 -> (1S,2R)-1-C-(indol-3-yl)glycerol 3-phosphate  (cytoplasm)
   Genes: C4R547_KOMPG

389. (1S,2R)-1-C-(indol-3-yl)glycerol 3-phosphate D-glyceraldehyde-3-phosphate-lyase (No1)
   (1S,2R)-1-C-(indol-3-yl)glycerol 3-phosphate + 3.9519e-06 prot_C4R547 -> glyceraldehyde 3-phosphate + indole  (cytoplasm)
   Genes: C4R547_KOMPG

390. "L-serine hydro-lyase (adding indole;L-tryptophan-forming)" (No1)
   L-serine + indole + 3.9519e-06 prot_C4R547 -> H2O + L-tryptophan  (cytoplasm)
   Genes: C4R547_KOMPG

391. tryptophan transport
   L-tryptophan [cytoplasm] -> L-tryptophan [mitochondrion]

392. L-tryptophan transport (reversible)
   H+ [cytoplasm] + L-tryptophan [cytoplasm] -> H+ [extracellular] + L-tryptophan [extracellular]
   Genes: BAP2 [YBR068C] or TAT1 [YBR069C] or BAP3 [YDR046C] or GAP1 [YKR039W] or TAT2 [YOL020W]

393. L-tryptophan transport
   H+ [extracellular] + L-tryptophan [extracellular] -> H+ [cytoplasm] + L-tryptophan [cytoplasm]
   Genes: BAP2 [YBR068C] or TAT1 [YBR069C] or BAP3 [YDR046C] or GAP1 [YKR039W] or TAT2 [YOL020W]

394. "L-serine hydro-lyase [adding 1-C-(indol-3-yl)glycerol 3-phosphate;L-tryptophan and glyceraldehyde-3-phosphate-forming]" (No1)
   L-serine + (1S,2R)-1-C-(indol-3-yl)glycerol 3-phosphate + 5.7618e-06 prot_C4R547 -> glyceraldehyde 3-phosphate + H2O + L-tryptophan  (cytoplasm)
   Genes: C4R547_KOMPG

395. glutaminase
   H2O + L-glutamine -> ammonium + L-glutamate  (cytoplasm)
   Genes: SNO3 [YFL060C] or SNO2 [YNL334C]

396. L-glutamine transport
   L-glutamine [cytoplasm] -> L-glutamine [nucleus]

397. L-glutamine transport (reversible)
   L-glutamine [nucleus] -> L-glutamine [cytoplasm]

398. L-glutamine transport
   L-glutamine [cytoplasm] -> L-glutamine [mitochondrion]

399. L-glutamine transport (reversible)
   L-glutamine [mitochondrion] -> L-glutamine [cytoplasm]

400. L-glutamine transport (reversible)
   H+ [cytoplasm] + L-glutamine [cytoplasm] -> H+ [extracellular] + L-glutamine [extracellular]
   Genes: AGP1 [YCL025C] or GNP1 [C4QVW1_KOMPG] or GAP1 [YKR039W] or DIP5 [C4R7E9_KOMPG]

401. L-glutamine transport
   H+ [extracellular] + L-glutamine [extracellular] -> H+ [cytoplasm] + L-glutamine [cytoplasm]
   Genes: AGP1 [YCL025C] or GNP1 [C4QVW1_KOMPG] or GAP1 [YKR039W] or DIP5 [C4R7E9_KOMPG]

402. Glutamyl-tRNA(Gln) amidotransferase subunit B, mitochondrial (Glu-AdT subunit B) (EC 6.3.5.-) (Cytochrome c oxidase assembly factor PET112) (No1)
   ATP [mitochondrion] + H2O [mitochondrion] + L-glutamyl-tRNA(Gln) [mitochondrion] + L-glutamine [mitochondrion] + 1.0443e-07 prot_C4R8P2 [cytoplasm] -> ADP [mitochondrion] + 2 H+ [mitochondrion] + L-glutamate [mitochondrion] + phosphate [mitochondrion] + Gln-tRNA(Gln) [mitochondrion]
   Genes: PET112 [GATB_KOMPG]

403. citrate hydroxymutase (No1)
   citrate [mitochondrion] + 5.2411e-05 prot_C4QV90 [cytoplasm] -> isocitrate [mitochondrion]
   Genes: ACO2 [C4QV90_KOMPG]

404. citrate hydroxymutase (reversible) (No1)
   isocitrate [mitochondrion] + 0.00025253 prot_C4QV90 [cytoplasm] -> citrate [mitochondrion]
   Genes: ACO2 [C4QV90_KOMPG]

405. citrate transport (reversible)
   citrate [cytoplasm] -> citrate [extracellular]

406. citrate transport
   citrate [extracellular] -> citrate [cytoplasm]

407. Phosphoenolpyruvate transport in via proton symport (reversible)
   H+ [cytoplasm] + phosphoenolpyruvate [cytoplasm] -> H+ [extracellular] + phosphoenolpyruvate [extracellular]

408. Phosphoenolpyruvate transport in via proton symport
   H+ [extracellular] + phosphoenolpyruvate [extracellular] -> H+ [cytoplasm] + phosphoenolpyruvate [cytoplasm]

409. 2-aminobutyrate transport (reversible)
   H+ [cytoplasm] + 2-aminobutanoate [cytoplasm] -> H+ [extracellular] + 2-aminobutanoate [extracellular]

410. 2-aminobutyrate transport
   H+ [extracellular] + 2-aminobutanoate [extracellular] -> H+ [cytoplasm] + 2-aminobutanoate [cytoplasm]

411. succinate:NAD+ oxidoreductase (reversible) (No1)
   fumarate [mitochondrion] + H+ [mitochondrion] + NADH [mitochondrion] + 4.2215e-07 prot_C4R3X2 [cytoplasm] -> NAD [mitochondrion] + succinate [mitochondrion]
   Genes: OSM1 [C4R3X2_KOMPG]

412. "uracil hydro-lyase (adding D-ribose 5-phosphate;pseudouridine-5'-phosphate-forming)", EC 4.2.1.70
   uracil + aldehydo-D-ribose 5-phosphate -> H2O + pseudouridine 5'-phosphate  (cytoplasm)
   Genes: C4R3M7_KOMPG

413. yUMP synthetase (reversible), EC 5.4.99.-, 5.4.99.25, 5.4.99.44, 5.4.99.45
   H2O + pseudouridine 5'-phosphate -> ribose-5-phosphate + uracil  (cytoplasm)
   Genes: DEG1 [C4QVR2_KOMPG] or PUS4 [C4QZJ4_KOMPG] or PUS1 [C4QXS5_KOMPG]

414. yUMP synthetase, EC 5.4.99.-, 5.4.99.25, 5.4.99.44, 5.4.99.45
   ribose-5-phosphate + uracil -> H2O + pseudouridine 5'-phosphate  (cytoplasm)
   Genes: DEG1 [C4QVR2_KOMPG] or PUS4 [C4QZJ4_KOMPG] or PUS1 [C4QXS5_KOMPG]

415. "uracil hydro-lyase (adding D-ribose 5-phosphate;pseudouridine-5'-phosphate-forming)" (reversible), EC 4.2.1.70
   H2O + pseudouridine 5'-phosphate -> uracil + aldehydo-D-ribose 5-phosphate  (cytoplasm)
   Genes: C4R3M7_KOMPG

416. pyrimidine-nucleoside phosphorylase (uracil) (reversible)
   alpha-D-ribose 1-phosphate(2-) + uracil -> phosphate + uridine  (cytoplasm)

417. pyrimidine-nucleoside phosphorylase (uracil)
   phosphate + uridine -> alpha-D-ribose 1-phosphate(2-) + uracil  (cytoplasm)

418. Pyridoxine:NADP+ 4-oxidoreductase (reversible), EC 1.1.1.65
   H+ + NADPH + pyridoxal -> NADP(+) + pyridoxine  (cytoplasm)
   Genes: YPR127W [C4R885_KOMPG]

419. (R)-2,3-Dihydroxy-3-methylbutanoate:NADP+ oxidoreductase (isomerizing), EC 1.1.1.86
   NADP(+) + (R)-2,3-dihydroxy-3-methylbutanoate -> H+ + NADPH + 3-hydroxy-3-methyl-2-oxobutanoate  (cytoplasm)

420. (R)-2,3-Dihydroxy-3-methylbutanoate:NADP+ oxidoreductase (isomerizing) (reversible), EC 1.1.1.86
   H+ + NADPH + 3-hydroxy-3-methyl-2-oxobutanoate -> NADP(+) + (R)-2,3-dihydroxy-3-methylbutanoate  (cytoplasm)

421. (R)-2,3-dihydroxy-3-methylbutanoate:NADP+ oxidoreductase (isomerizing), EC 1.1.1.383, 1.1.1.86
   NADP(+) + (R)-2,3-dihydroxy-3-methylbutanoate -> H+ + NADPH + (2S)-2-acetolactate  (cytoplasm)

422. (2E,6E)-farnesoate,[reduced DPH---hemoprotein reductase]:oxygen oxidoreductase, EC 1.14.13.203
   H2O + NADP(+) + juvenile hormone III carboxylate -> H+ + NADPH + oxygen + Farnesoic acid  (cytoplasm)

423. farnesal:NAD+ oxidoreductase (reversible), EC 1.2.1.3
   H+ + NADH + Farnesoic acid -> H2O + NAD + 2-trans,6-trans-Farnesal  (cytoplasm)
   Genes: HFD1 [C4QXC1_KOMPG]

424. farnesal:NAD+ oxidoreductase, EC 1.2.1.3
   H2O + NAD + 2-trans,6-trans-Farnesal -> H+ + NADH + Farnesoic acid  (cytoplasm)
   Genes: HFD1 [C4QXC1_KOMPG]

425. NADPH2:quinone oxidoreductase (reversible), EC 1.6.5.5
   NADP(+) + 2 1,4-benzosemiquinone -> H+ + NADPH + 2 quinone  (cytoplasm)
   Genes: ZTA1 [C4R0C8_KOMPG]

426. NADPH2:quinone oxidoreductase, EC 1.6.5.5
   H+ + NADPH + 2 quinone -> NADP(+) + 2 1,4-benzosemiquinone  (cytoplasm)
   Genes: ZTA1 [C4R0C8_KOMPG]

427. Fe(II):NADP+ oxidoreductase (reversible), EC 1.16.1.7
   H+ [cytoplasm] + 2 iron(2+) [cytoplasm] + NADP(+) [cytoplasm] -> NADPH [cytoplasm] + 2 iron(3+) [extracellular]
   Genes: FRE8 [C4QYK1_KOMPG] or FRE2 [YKL220C] or FRE1 [C4R659_KOMPG] or FRE4 [C4R794_KOMPG] or FRE3 [YOR381W]

428. Fe(II):NADP+ oxidoreductase, EC 1.16.1.7
   NADPH [cytoplasm] + 2 iron(3+) [extracellular] -> H+ [cytoplasm] + 2 iron(2+) [cytoplasm] + NADP(+) [cytoplasm]
   Genes: FRE8 [C4QYK1_KOMPG] or FRE2 [YKL220C] or FRE1 [C4R659_KOMPG] or FRE4 [C4R794_KOMPG] or FRE3 [YOR381W]

429. iron (II) transport
   iron(2+) [cytoplasm] -> iron(2+) [mitochondrion]
   Genes: MRS3 [C4R8C7_KOMPG] or MRS4 [YKR052C]

430. Fe(II):oxygen oxidoreductase; Fe2+:oxygen oxidoreductase, EC 1.16.3.1
   4 H+ + 4 iron(2+) + oxygen -> 2 H2O + 4 iron(3+)  (mitochondrion)
   Genes: YFH1 [C4QX87_KOMPG]

431. Fe(II):oxygen oxidoreductase; Fe2+:oxygen oxidoreductase (reversible), EC 1.16.3.1
   2 H2O + 4 iron(3+) -> 4 H+ + 4 iron(2+) + oxygen  (mitochondrion)
   Genes: YFH1 [C4QX87_KOMPG]

432. Fe(II):NADP+ oxidoreductase (reversible), EC 1.16.1.7
   H+ [cytoplasm] + 2 iron(2+) [cytoplasm] + NADP(+) [cytoplasm] -> NADPH [cytoplasm] + 2 iron(3+) [vacuole]
   Genes: FRE6 [C4QX88_KOMPG]

433. Fe(II):NADP+ oxidoreductase, EC 1.16.1.7
   NADPH [cytoplasm] + 2 iron(3+) [vacuole] -> H+ [cytoplasm] + 2 iron(2+) [cytoplasm] + NADP(+) [cytoplasm]
   Genes: FRE6 [C4QX88_KOMPG]

434. Xylitol:NADP+ 4-oxidoreductase (L-xylulose-forming) (reversible), EC 1.1.1.10
   NADP(+) + xylitol -> H+ + NADPH + L-xylulose  (cytoplasm)

435. Xylitol:NADP+ 4-oxidoreductase (L-xylulose-forming), EC 1.1.1.10
   H+ + NADPH + L-xylulose -> NADP(+) + xylitol  (cytoplasm)

436. MNXR117338 (reversible)
   D-glucitol + NADP(+) -> H+ + NADPH + L-xylo-3-hexulose  (cytoplasm)
   Genes: C4QUZ8_KOMPG

437. MNXR117338
   H+ + NADPH + L-xylo-3-hexulose -> D-glucitol + NADP(+)  (cytoplasm)
   Genes: C4QUZ8_KOMPG

438. D-sorbitol transport (reversible)
   D-glucitol [cytoplasm] -> D-glucitol [extracellular]
   Genes: HXT15 [YDL245C] or HXT13 [YEL069C] or HXT16 [YJR158W] or HXT17 [YNR072W]

439. D-sorbitol transport
   D-glucitol [extracellular] -> D-glucitol [cytoplasm]
   Genes: HXT15 [YDL245C] or HXT13 [YEL069C] or HXT16 [YJR158W] or HXT17 [YNR072W]